# Solute transport > carrier-mediated transport > MFS superfamily > anion transporter (NRT1/PTR)

Organism: Aquilegia oxysepala
Source: MapMan bin assignment (PLAZA 5.0)

Genes assigned to this bin (76):
Aqoxy16s004, Aqoxy199s003, Aqoxy1G00568, Aqoxy1G00700, Aqoxy1G00805, Aqoxy1G02105, Aqoxy1G02106, Aqoxy1G02109, Aqoxy1G02745, Aqoxy1G02758, Aqoxy1G02945, Aqoxy1G03689, Aqoxy1G03691, Aqoxy1G03692, Aqoxy1G03695, Aqoxy241s001, Aqoxy241s002, Aqoxy27s001, Aqoxy2G00989, Aqoxy2G00990, Aqoxy2G01338, Aqoxy2G02369, Aqoxy2G02414, Aqoxy2G02527, Aqoxy2G02556,
Aqoxy2G03716, Aqoxy2G03965, Aqoxy2G03987, Aqoxy314s001, Aqoxy3G00320, Aqoxy3G00321, Aqoxy3G00780, Aqoxy3G00789, Aqoxy3G00790, Aqoxy3G02470, Aqoxy3G03120, Aqoxy3G03247, Aqoxy3G03248, Aqoxy3G03250, Aqoxy3G03251, Aqoxy3G03262, Aqoxy3G03951, Aqoxy3G04140_Aqoxy3G04141, Aqoxy4G00196, Aqoxy4G01797, Aqoxy4G01809, Aqoxy4G02142, Aqoxy4G02629, Aqoxy4G02630, Aqoxy4G02632,
Aqoxy4G02634, Aqoxy4G02872, Aqoxy4G03179, Aqoxy52s001, Aqoxy5G00170, Aqoxy5G01846, Aqoxy5G03067, Aqoxy5G03397, Aqoxy6G00056, Aqoxy6G00900, Aqoxy6G02921, Aqoxy7G00680, Aqoxy7G00842_Aqoxy7G00843, Aqoxy7G01330, Aqoxy7G01331, Aqoxy7G01332, Aqoxy7G01542, Aqoxy7G01543, Aqoxy7G02140, Aqoxy7G02141, Aqoxy7G02179, Aqoxy7G03369, Aqoxy7G03714, Aqoxy7G03715, Aqoxy7G03812,
Aqoxy7G03813

Identifier: 24.2.2.9
Parent bin: Solute transport > carrier-mediated transport > MFS superfamily
